D-ribose degradation in Callosobruchus maculatus

Class: Carbohydrate metabolism. Proteins placed by automatic annotation (unreviewed entries).

Sub-pathway: D-ribose 5-phosphate from beta-D-ribopyranose
Step 2 of 2: ribokinase (EC 2.7.1.15). Genes: CALMAC_LOCUS2047 (A0A653BM12)
  D-ribose + ATP = D-ribose 5-phosphate + ADP + H(+) [RHEA:13697]
